Theileria orientalis Fish Creek
===============================

Carbohydrate-active enzymes of this genome, by CAZy family (locus or protein name [GenBank protein]).
Taxonomy ID: 68886
Lineage: cellular organisms; Eukaryota; Sar; Alveolata; Apicomplexa; Aconoidasida; Piroplasmida; Theileriidae; Theileria
GlycosylTransferases (GT) in 5 proteins; Carbohydrate-Binding Modules (CBM) in 2 proteins

GT1
  MACJ_001399 [UKJ90466.1]
  MACJ_003641 [UVC54672.1]
GT2
  MACJ_001677 (Dpm1) [UKJ90743.2]
GT4
  MACJ_003188 (fragment) [UKJ89934.1]
CBM48
  MACJ_000267 (Oskbeta1) [UKJ87827.2]
CBMnc+GT20
  MACJ_000484 (fragment) [UKJ88041.1]